Purine nucleoside salvage in Streptomyces seoulensis

Class: Purine metabolism. Proteins placed by automatic annotation (unreviewed entries).

Member: purine-nucleoside phosphorylase (EC 2.4.2.1). Genes: D0Z67_12055 (A0A4P6TU46)
  a purine D-ribonucleoside + phosphate = a purine nucleobase + alpha-D-ribose 1-phosphate [RHEA:19805]
Member: purine-nucleoside phosphorylase (EC 2.4.2.1). Genes: D0Z67_18290 (A0A4P6TWR7)
  a purine 2'-deoxy-D-ribonucleoside + phosphate = a purine nucleobase + 2-deoxy-alpha-D-ribose 1-phosphate [RHEA:36431]
